Pentose and glucuronate interconversion in Pontibacter lucknowensis

Class: Carbohydrate metabolism. Proteins placed by automatic annotation (unreviewed entries).

Member: mannonate dehydratase (EC 4.2.1.8). Genes: uxuA (SAMN05421545_3259, A0A1N7A6U0)
  D-mannonate = 2-dehydro-3-deoxy-D-gluconate + H2O [RHEA:20097]
Member: glucuronate isomerase (EC 5.3.1.12). Genes: uxaC (SAMN05421545_3258, A0A1N7A6R0)
  aldehydo-D-galacturonate = keto-D-tagaturonate [RHEA:27702]
  D-glucuronate = D-fructuronate [RHEA:13049]
